Glycerophospholipid metabolism in Citrobacter sp KTE151 (part 1 of 2)
Subsystem of AGORA2 Citrobacter sp KTE151, a genome-scale metabolic model of Citrobacter sp KTE151, version 2.01. It holds 192 reactions and 29 genes.

- 3-Hydroxypropanal + H+ + NADH <-> Propane-1,3-diol + NAD+ in the cytosol. 1,3-propanediol dehydrogenase, reversible (EC 1.1.1.202), encoded by WC7_RS05375.
- 14-methyl-hexa-decanoyl-ACP + CoA <-> acyl carrier protein + fa12coa,Anteiso-C17:0 CoA Anteisoheptadecanoyl-CoA in the cytosol. 14-methyl-hexa-decanoyl-ACP[acyl-carrier-protein] transferase (EC 2.3.1.180), encoded by WC7_RS16470.
- 2-methylbutanoyl-CoA(4-) + acyl carrier protein <-> 2-methylbutanoyl-ACP,2-methylbutyryl-ACP + CoA in the cytosol. 2-methylbutanoyl-CoA[acyl-carrier-protein] transferase (EC 2.3.1.180), encoded by WC7_RS16470.
- 12-methyl-tetra-decanoyl-ACP + CoA <-> acyl carrier protein + fa4coa,Anteiso-C15:0 CoA Anteisopentadecanoyl-CoA in the cytosol. 12-methyl-tetra-decanoyl-ACP[acyl-carrier-protein] transferase (EC 2.3.1.180), encoded by WC7_RS16470.
- acyl carrier protein + isobutyryl-CoA(4-) <-> 2-methylpropionyl-ACP,isobutyryl-ACP + CoA in the cytosol. 2-methylpropionyl-CoA[acyl-carrier-protein] transferase (EC 2.3.1.180), encoded by WC7_RS16470.
- 14-methyl-pentadecanoyl-ACP + CoA <-> acyl carrier protein + fa6coa,Iso-C16:0 CoA Isohexadecanoyl-CoA in the cytosol. 14-methyl-pentadecanoyl-ACP[acyl-carrier-protein] transferase (EC 2.3.1.180), encoded by WC7_RS16470.
- 15-methyl-hexa-decanoyl-ACP + CoA <-> acyl carrier protein + fa11coa, Iso-C17:0 CoA Isoheptadecanoyl-CoA in the cytosol. 15-methyl-hexa-decanoyl-ACP[acyl-carrier-protein] transferase (EC 2.3.1.180), encoded by WC7_RS16470.
- 13-methyl-tetra-decanoyl-ACP + CoA <-> acyl carrier protein + fa3coa,Iso-C15:0 CoA Isopentadecanoyl-CoA in the cytosol. 13-methyl-tetra-decanoyl-ACP[acyl-carrier-protein] transferase (EC 2.3.1.180), encoded by WC7_RS16470.
- 12-methyl-tridecanoyl-ACP + CoA <-> acyl carrier protein + fa1coa,Iso-C14:0 CoA Isotetradecanoyl-CoA in the cytosol. 12-methyl-tridecanoyl-ACP[acyl-carrier-protein] transferase (EC 2.3.1.180), encoded by WC7_RS16470.
- acyl carrier protein + Isovaleryl-CoA <-> 3-methylbutanoyl-ACP,isovaleryl-ACP + CoA in the cytosol. 3-methylbutanoyl-CoA[acyl-carrier-protein] transferase (EC 2.3.1.180), encoded by WC7_RS16470.
- CoA + Palmitoyl-ACP (n-C16:0ACP) <-> acyl carrier protein + Palmitoyl-CoA (n-C16:0CoA) in the cytosol. hexadecanoyl-ACP[acyl-carrier-protein] transferase (EC 2.3.1.180), encoded by WC7_RS16470.
- CoA + Octadecanoyl-ACP (n-C18:0ACP) <-> acyl carrier protein + Stearoyl-CoA (n-C18:0CoA) in the cytosol. stearyl-ACP[acyl-carrier-protein] transferase (EC 2.3.1.180), encoded by WC7_RS16470.
- CoA + Myristoyl-ACP (n-C14:0ACP) <-> acyl carrier protein + Tetradecanoyl-CoA (n-C14:0CoA) in the cytosol. tetradecanoyl-ACP[acyl-carrier-protein] transferase (EC 2.3.1.180), encoded by WC7_RS16470.
- 1-tetradecanoyl-sn-glycerol 3-phosphate + Tetradecanoyl-CoA (n-C14:0CoA) -> CoA + 1,2-ditetradecanoyl-sn-glycerol 3-phosphate in the cytosol. myristoyl-1-acylglycerol-3-phosphate O-acyltransferase (EC 2.3.1.51), encoded by WC7_RS05845.
- CTP + H+ + 1,2-ditetradecanoyl-sn-glycerol 3-phosphate -> CDP-1,2-ditetradecanoylglycerol + Diphosphate in the cytosol. CDP-diacylglycerol synthetase (n-C14:0) (EC 2.7.7.41), encoded by WC7_RS21340.
- CDP-1,2-ditetradecanoylglycerol + H2O -> CMP + 2 H+ + 1,2-ditetradecanoyl-sn-glycerol 3-phosphate in the cytosol. CDP-Diacylglycerol pyrophostatase (n-C14:0) (EC 3.6.1.26), encoded by WC7_RS01095.
- CDP-1,2-ditetradecanoylglycerol + Glycerol 3-phosphate -> CMP + H+ + Phosphatidylglycerophosphate (ditetradecanoyl, n-C14:0) in the cytosol. Phosphatidylglycerol synthase (n-C14:0) (EC 2.7.8.5), encoded by WC7_RS11895.
- H2O + Phosphatidylglycerophosphate (ditetradecanoyl, n-C14:0) -> Phosphatidylglycerol (ditetradecanoyl, n-C14:0) + phosphate in the cytosol. phosphatidylglycerol phosphate phosphatase (n-C14:0) (EC 3.1.3.27), encoded by WC7_RS19925 or WC7_RS13155.
- 2 Phosphatidylglycerol (ditetradecanoyl, n-C14:0) <-> cardiolipin (tetratetradecanoyl, n-C14:0) + Glycerol in the cytosol. myristoyl-cardiolipin synthase (EC 2.7.8.-), encoded by WC7_RS13030 or WC7_RS18015.
- 2 Phosphatidylglycerol (dihexadecanoyl, n-C16:0) <-> cardiolipin (tetrahexadecanoyl, n-C16:0) + Glycerol in the cytosol. palmitoyl-cardiolipin synthase (EC 2.7.8.-), encoded by WC7_RS13030 or WC7_RS18015.
- 2 Phosphatidylglycerol (dioctadecanoyl, n-C18:0) <-> cardiolipin (tetraoctadecanoyl, n-C18:0) + Glycerol in the cytosol. stearoyl-cardiolipin synthase (EC 2.7.8.-), encoded by WC7_RS13030 or WC7_RS18015.
- 2 Phosphatidylglycerol (12-methyl-tetradecanoyl, anteiso-C15) <-> cardiolipin (12-methyl-tetradecanoyl, anteiso-C15) + Glycerol in the cytosol. anteisopentadecanoyl-cardiolipin synthase (EC 2.7.8.-), encoded by WC7_RS13030 or WC7_RS18015.
- 2 Phosphatidylglycerol (14-methyl-hexadecanoyl, anteiso-C17) <-> cardiolipin (14-methyl-hexadecanoyl, anteiso-C17) + Glycerol in the cytosol. anteisoheptadecanoyl-cardiolipin synthase (EC 2.7.8.-), encoded by WC7_RS18015 or WC7_RS13030.
- 2 Phosphatidylglycerol (12-methyltridecanoyl, iso-C14) <-> cardiolipin (12-methyl-tridecanoyl, iso-C14) + Glycerol in the cytosol. isotetradecanoyl-cardiolipin synthase (EC 2.7.8.-), encoded by WC7_RS13030 or WC7_RS18015.
- 2 Phosphatidylglycerol (13-methyltetradecanoyl, iso-C15) <-> cardiolipin (13-methyl-tetradecanoyl, iso-C15) + Glycerol in the cytosol. isopentadecanoyl-cardiolipin synthase (EC 2.7.8.-), encoded by WC7_RS18015 or WC7_RS13030.
- 2 Phosphatidylglycerol (14-methylpentadecanoyl, iso-C16) <-> cardiolipin (14-methyl-pentadecanoyl, iso-C16) + Glycerol in the cytosol. isohexadecanoyl-cardiolipin synthase (EC 2.7.8.-), encoded by WC7_RS13030 or WC7_RS18015.
- 2 Phosphatidylglycerol (15-methyl-hexadecanoyl, iso-C17) <-> cardiolipin (15-methyl-hexadecanoyl, iso-C17) + Glycerol in the cytosol. isoheptadecanoyl-cardiolipin synthase (EC 2.7.8.-), encoded by WC7_RS13030 or WC7_RS18015.
- Glycerol + NAD+ -> glycerone + H+ + NADH in the cytosol. Glycerol dehydrogenase (EC 1.1.1.6), encoded by WC7_RS05355 or WC7_RS18985.
- ATP + glycerone -> ADP + Dihydroxyacetone phosphate + H+ in the cytosol. dihydroxyacetone kinase (EC 2.7.1.29), encoded by WC7_RS05350.
- Dihydroxyacetone phosphate + H2O -> glycerone + phosphate in the cytosol. Alkaline Phosphatase (EC 3.1.3.1), encoded by WC7_RS20125.
- Glycerol 3-phosphate + NAD+ <-> Dihydroxyacetone phosphate + H+ + NADH in the cytosol. Glycerol-3-Phosphate Dehydrogenase (NAD) (EC 1.1.1.94), encoded by WC7_RS02880.
- ATP + Glycerol -> ADP + Glycerol 3-phosphate + H+ in the cytosol. Glycerol Kinase (EC 2.7.1.30), encoded by WC7_RS01060.
- Dodecanoyl-ACP (n-C12:0ACP) + Glycerol 3-phosphate -> 1-acyl-sn-glycerol 3-phosphate(2-) + acyl carrier protein in the cytosol. glycerol-3-phosphate acyltransferase (C12:0) (EC 2.3.1.15), encoded by WC7_RS00455 or (WC7_RS16480 and WC7_RS05695).
- 1-acyl-sn-glycerol 3-phosphate(2-) + Dodecanoyl-ACP (n-C12:0ACP) -> acyl carrier protein + 1,2-didodecanoyl-sn-glycerol 3-phosphate in the cytosol. 1-tetradecanoyl-sn-glycerol 3-phosphate O-acyltransferase (n-C12:0) (EC 2.3.1.51), encoded by WC7_RS05845.
- CTP + H+ + 1,2-didodecanoyl-sn-glycerol 3-phosphate -> CDP-1,2-didodecanoylglycerol + Diphosphate in the cytosol. CDP-diacylglycerol synthetase (n-C12:0) (EC 2.7.7.41), encoded by WC7_RS21340.
- CDP-1,2-didodecanoylglycerol + H2O -> CMP + 2 H+ + 1,2-didodecanoyl-sn-glycerol 3-phosphate in the cytosol. CDP-Diacylglycerol pyrophostatase (n-C12:0) (EC 3.6.1.26), encoded by WC7_RS01095.
- CDP-1,2-didodecanoylglycerol + Glycerol 3-phosphate -> CMP + H+ + Phosphatidylglycerophosphate (didodecanoyl, n-C12:0) in the cytosol. Phosphatidylglycerol synthase (n-C12:0) (EC 2.7.8.5), encoded by WC7_RS11895.
- H2O + Phosphatidylglycerophosphate (didodecanoyl, n-C12:0) -> Phosphatidylglycerol (didodecanoyl, n-C12:0) + phosphate in the cytosol. phosphatidylglycerol phosphate phosphatase (n-C14:0) (EC 3.1.3.27), encoded by WC7_RS19925 or WC7_RS13155.
- CDP-1,2-didodecanoylglycerol + L-serine -> CMP + H+ + phosphatidylserine (didodecanoyl, n-C12:0) in the cytosol. Phosphatidylserine syntase (n-C12:0) (EC 2.7.8.8), encoded by WC7_RS08525.
- H+ + phosphatidylserine (didodecanoyl, n-C12:0) -> CO2 + phosphatidylethanolamine (didodecanoyl, n-C12:0) in the cytosol. Phosphatidylserine decarboxylase (n-C12:0) (EC 4.1.1.65), encoded by WC7_RS23390.
- 1-acyl-sn-glycerol 3-phosphate(2-) + H2O -> laurate + Glycerol 3-phosphate + H+ in the cytosol. Lysophospholipase L1 (2-acylglycerophosphotidate, n-C12:0) (EC 3.1.1.5), encoded by WC7_RS01775.
- Glycerol 3-phosphate + Myristoyl-ACP (n-C14:0ACP) -> 1-tetradecanoyl-sn-glycerol 3-phosphate + acyl carrier protein in the cytosol. glycerol-3-phosphate acyltransferase (C14:0) (EC 2.3.1.15), encoded by WC7_RS00455 or (WC7_RS16480 and WC7_RS05695).
- 1-tetradecanoyl-sn-glycerol 3-phosphate + Myristoyl-ACP (n-C14:0ACP) -> acyl carrier protein + 1,2-ditetradecanoyl-sn-glycerol 3-phosphate in the cytosol. 1-tetradecanoyl-sn-glycerol 3-phosphate O-acyltransferase (n-C14:0) (EC 2.3.1.51), encoded by WC7_RS05845.
- 1-tetradecanoyl-sn-glycerol 3-phosphate + H2O -> Glycerol 3-phosphate + H+ + tetradecanoate (n-C14:0) in the cytosol. Lysophospholipase L1 (2-acylglycerophosphotidate, n-C14:0) (EC 3.1.1.5), encoded by WC7_RS01775.
- Glycerol 3-phosphate + cis-tetradec-7-enoyl-[acyl-carrier protein] (n-C14:1) -> 1-tetradec-7-enoyl-sn-glycerol 3-phosphate + acyl carrier protein in the cytosol. glycerol-3-phosphate acyltransferase (C14:1) (EC 2.3.1.15), encoded by WC7_RS00455 or (WC7_RS05695 and WC7_RS16480).
- 1-tetradec-7-enoyl-sn-glycerol 3-phosphate + cis-tetradec-7-enoyl-[acyl-carrier protein] (n-C14:1) -> acyl carrier protein + 1,2-ditetradec-7-enoyl-sn-glycerol 3-phosphate in the cytosol. 1-tetradec-7-enoyl-sn-glycerol 3-phosphate O-acyltransferase (n-C14:1) (EC 2.3.1.51), encoded by WC7_RS05845.
- CTP + H+ + 1,2-ditetradec-7-enoyl-sn-glycerol 3-phosphate -> CDP-1,2-ditetradec-7-enoylglycerol + Diphosphate in the cytosol. CDP-diacylglycerol synthetase (n-C14:1) (EC 2.7.7.41), encoded by WC7_RS21340.
- CDP-1,2-ditetradec-7-enoylglycerol + H2O -> CMP + 2 H+ + 1,2-ditetradec-7-enoyl-sn-glycerol 3-phosphate in the cytosol. CDP-Diacylglycerol pyrophostatase (n-C14:1) (EC 3.6.1.26), encoded by WC7_RS01095.
- CDP-1,2-ditetradec-7-enoylglycerol + Glycerol 3-phosphate -> CMP + H+ + Phosphatidylglycerophosphate (ditetradec-7-enoyl, n-C14:1) in the cytosol. Phosphatidylglycerol synthase (n-C14:1) (EC 2.7.8.5), encoded by WC7_RS11895.
- H2O + Phosphatidylglycerophosphate (ditetradec-7-enoyl, n-C14:1) -> Phosphatidylglycerol (ditetradec-7-enoyl, n-C14:1) + phosphate in the cytosol. phosphatidylglycerol phosphate phosphatase (n-C14:1) (EC 3.1.3.27), encoded by WC7_RS19925 or WC7_RS13155.
- CDP-1,2-ditetradec-7-enoylglycerol + L-serine -> CMP + H+ + phosphatidylserine (ditetradec-7-enoyl, n-C14:1) in the cytosol. Phosphatidylserine syntase (n-C14:1) (EC 2.7.8.8), encoded by WC7_RS08525.
- H+ + phosphatidylserine (ditetradec-7-enoyl, n-C14:1) -> CO2 + phosphatidylethanolamine (ditetradec-7-enoyl, n-C14:1) in the cytosol. Phosphatidylserine decarboxylase (n-C14:1) (EC 4.1.1.65), encoded by WC7_RS23390.
- 1-tetradec-7-enoyl-sn-glycerol 3-phosphate + H2O -> Glycerol 3-phosphate + H+ + tetradecenoate (n-C14:1) in the cytosol. Lysophospholipase L1 (2-acylglycerophosphotidate, n-C14:1) (EC 3.1.1.5), encoded by WC7_RS01775.
- Glycerol 3-phosphate + Palmitoyl-ACP (n-C16:0ACP) -> 1-hexadecanoyl-sn-glycerol 3-phosphate + acyl carrier protein in the cytosol. glycerol-3-phosphate acyltransferase (C16:0) (EC 2.3.1.15), encoded by WC7_RS00455 or (WC7_RS16480 and WC7_RS05695).
- 1-hexadecanoyl-sn-glycerol 3-phosphate + Palmitoyl-CoA (n-C16:0CoA) -> CoA + 1,2-dihexadecanoyl-sn-glycerol 3-phosphate in the cytosol. palmitoyl-1-acylglycerol-3-phosphate O-acyltransferase (EC 2.3.1.51), encoded by WC7_RS05845.
- CTP + H+ + 1,2-dihexadecanoyl-sn-glycerol 3-phosphate -> CDP-1,2-dihexadecanoylglycerol + Diphosphate in the cytosol. CDP-diacylglycerol synthetase (n-C16:0) (EC 2.7.7.41), encoded by WC7_RS21340.
- CDP-1,2-dihexadecanoylglycerol + H2O -> CMP + 2 H+ + 1,2-dihexadecanoyl-sn-glycerol 3-phosphate in the cytosol. CDP-Diacylglycerol pyrophostatase (n-C16:0) (EC 3.6.1.26), encoded by WC7_RS01095.
- CDP-1,2-dihexadecanoylglycerol + Glycerol 3-phosphate -> CMP + H+ + Phosphatidylglycerophosphate (dihexadecanoyl, n-C16:0) in the cytosol. Phosphatidylglycerol synthase (n-C16:0) (EC 2.7.8.5), encoded by WC7_RS11895.
- H2O + Phosphatidylglycerophosphate (dihexadecanoyl, n-C16:0) -> Phosphatidylglycerol (dihexadecanoyl, n-C16:0) + phosphate in the cytosol. phosphatidylglycerol phosphate phosphatase (n-C16:0) (EC 3.1.3.27), encoded by WC7_RS19925 or WC7_RS13155.
- CDP-1,2-dihexadecanoylglycerol + L-serine -> CMP + H+ + phosphatidylserine (dihexadecanoyl, n-C16:0) in the cytosol. Phosphatidylserine syntase (n-C16:0) (EC 2.7.8.8), encoded by WC7_RS08525.
- H+ + phosphatidylserine (dihexadecanoyl, n-C16:0) -> CO2 + phosphatidylethanolamine (dihexadecanoyl, n-C16:0) in the cytosol. Phosphatidylserine decarboxylase (n-C16:0) (EC 4.1.1.65), encoded by WC7_RS23390.
- 1-hexadecanoyl-sn-glycerol 3-phosphate + Palmitoyl-ACP (n-C16:0ACP) -> acyl carrier protein + 1,2-dihexadecanoyl-sn-glycerol 3-phosphate in the cytosol. 1-hexadecanoyl-sn-glycerol 3-phosphate O-acyltransferase (n-C16:0) (EC 2.3.1.51), encoded by WC7_RS05845.
- 1-hexadecanoyl-sn-glycerol 3-phosphate + H2O -> Glycerol 3-phosphate + H+ + Hexadecanoate (n-C16:0) in the cytosol. Lysophospholipase L1 (2-acylglycerophosphotidate, n-C16:0) (EC 3.1.1.5), encoded by WC7_RS01775.
- Glycerol 3-phosphate + cis-hexadec-9-enoyl-[acyl-carrier protein] (n-C16:1) -> 1-hexadec-9-enoyl-sn-glycerol 3-phosphate + acyl carrier protein in the cytosol. glycerol-3-phosphate acyltransferase (C16:1) (EC 2.3.1.15), encoded by WC7_RS00455 or (WC7_RS05695 and WC7_RS16480).
- 1-hexadec-9-enoyl-sn-glycerol 3-phosphate + cis-hexadec-9-enoyl-[acyl-carrier protein] (n-C16:1) -> acyl carrier protein + 1,2-dihexadec-9-enoyl-sn-glycerol 3-phosphate in the cytosol. 1-hexadec-7-enoyl-sn-glycerol 3-phosphate O-acyltransferase (n-C16:1) (EC 2.3.1.51), encoded by WC7_RS05845.
- CTP + H+ + 1,2-dihexadec-9-enoyl-sn-glycerol 3-phosphate -> CDP-1,2-dihexadec-9-enoylglycerol + Diphosphate in the cytosol. CDP-diacylglycerol synthetase (n-C16:1) (EC 2.7.7.41), encoded by WC7_RS21340.
- CDP-1,2-dihexadec-9-enoylglycerol + H2O -> CMP + 2 H+ + 1,2-dihexadec-9-enoyl-sn-glycerol 3-phosphate in the cytosol. CDP-Diacylglycerol pyrophostatase (n-C16:1) (EC 3.6.1.26), encoded by WC7_RS01095.
- CDP-1,2-dihexadec-9-enoylglycerol + Glycerol 3-phosphate -> CMP + H+ + Phosphatidylglycerophosphate (dihexadec-9-enoyl, n-C16:1) in the cytosol. Phosphatidylglycerol synthase (n-C16:1) (EC 2.7.8.5), encoded by WC7_RS11895.
- H2O + Phosphatidylglycerophosphate (dihexadec-9-enoyl, n-C16:1) -> Phosphatidylglycerol (dihexadec-9-enoyl, n-C16:1) + phosphate in the cytosol. phosphatidylglycerol phosphate phosphatase (n-C16:1) (EC 3.1.3.27), encoded by WC7_RS19925 or WC7_RS13155.
- CDP-1,2-dihexadec-9-enoylglycerol + L-serine -> CMP + H+ + phosphatidylserine (dihexadec-9-enoyl, n-C16:1) in the cytosol. Phosphatidylserine syntase (n-C16:1) (EC 2.7.8.8), encoded by WC7_RS08525.
- H+ + phosphatidylserine (dihexadec-9-enoyl, n-C16:1) -> CO2 + phosphatidylethanolamine (dihexadec-9enoyl, n-C16:1) in the cytosol. Phosphatidylserine decarboxylase (n-C16:1) (EC 4.1.1.65), encoded by WC7_RS23390.
- 1-hexadec-9-enoyl-sn-glycerol 3-phosphate + H2O -> Glycerol 3-phosphate + H+ + Hexadecenoate (n-C16:1) in the cytosol. Lysophospholipase L1 (2-acylglycerophosphotidate, n-C16:1) (EC 3.1.1.5), encoded by WC7_RS01775.
- Glycerol 3-phosphate + Octadecanoyl-ACP (n-C18:0ACP) -> 1-octadecanoyl-sn-glycerol 3-phosphate + acyl carrier protein in the cytosol. glycerol-3-phosphate acyltransferase (C18:0) (EC 2.3.1.15), encoded by WC7_RS00455 or (WC7_RS05695 and WC7_RS16480).
- 1-octadecanoyl-sn-glycerol 3-phosphate + Stearoyl-CoA (n-C18:0CoA) -> CoA + 1,2-dioctadecanoyl-sn-glycerol 3-phosphate in the cytosol. stearoyl-1-acylglycerol-3-phosphate O-acyltransferase (EC 2.3.1.51), encoded by WC7_RS05845.
- CTP + H+ + 1,2-dioctadecanoyl-sn-glycerol 3-phosphate -> CDP-1,2-dioctadecanoylglycerol + Diphosphate in the cytosol. CDP-diacylglycerol synthetase (n-C18:0) (EC 2.7.7.41), encoded by WC7_RS21340.
- CDP-1,2-dioctadecanoylglycerol + H2O -> CMP + 2 H+ + 1,2-dioctadecanoyl-sn-glycerol 3-phosphate in the cytosol. CDP-Diacylglycerol pyrophostatase (n-C18:0) (EC 3.6.1.26), encoded by WC7_RS01095.
- CDP-1,2-dioctadecanoylglycerol + Glycerol 3-phosphate -> CMP + H+ + Phosphatidylglycerophosphate (dioctadecanoyl, n-C18:0) in the cytosol. Phosphatidylglycerol synthase (n-C18:0) (EC 2.7.8.5), encoded by WC7_RS11895.
- H2O + Phosphatidylglycerophosphate (dioctadecanoyl, n-C18:0) -> Phosphatidylglycerol (dioctadecanoyl, n-C18:0) + phosphate in the cytosol. phosphatidylglycerol phosphate phosphatase (n-C18:0) (EC 3.1.3.27), encoded by WC7_RS19925 or WC7_RS13155.
- CDP-1,2-dioctadecanoylglycerol + L-serine -> CMP + H+ + phosphatidylserine (dioctadecanoyl, n-C18:0) in the cytosol. Phosphatidylserine syntase (n-C18:0) (EC 2.7.8.8), encoded by WC7_RS08525.
- H+ + phosphatidylserine (dioctadecanoyl, n-C18:0) -> CO2 + phosphatidylethanolamine (dioctadecanoyl, n-C18:0) in the cytosol. Phosphatidylserine decarboxylase (n-C18:0) (EC 4.1.1.65), encoded by WC7_RS23390.
- 1-octadecanoyl-sn-glycerol 3-phosphate + Octadecanoyl-ACP (n-C18:0ACP) -> acyl carrier protein + 1,2-dioctadecanoyl-sn-glycerol 3-phosphate in the cytosol. 1-octadecanoyl-sn-glycerol 3-phosphate O-acyltransferase (n-C18:0) (EC 2.3.1.51), encoded by WC7_RS05845.
- 1-octadecanoyl-sn-glycerol 3-phosphate + H2O -> Glycerol 3-phosphate + H+ + octadecanoate (n-C18:0) in the cytosol. Lysophospholipase L1 (2-acylglycerophosphotidate, n-C18:0) (EC 3.1.1.5), encoded by WC7_RS01775.
- Glycerol 3-phosphate + cis-octadec-11-enoyl-[acyl-carrier protein] (n-C18:1) -> 1-octadec-11-enoyl-sn-glycerol 3-phosphate + acyl carrier protein in the cytosol. glycerol-3-phosphate acyltransferase (C18:1) (EC 2.3.1.15), encoded by WC7_RS00455 or (WC7_RS16480 and WC7_RS05695).
- 1-octadec-11-enoyl-sn-glycerol 3-phosphate + cis-octadec-11-enoyl-[acyl-carrier protein] (n-C18:1) -> acyl carrier protein + 1,2-dioctadec-11-enoyl-sn-glycerol 3-phosphate in the cytosol. 1-octadec-7-enoyl-sn-glycerol 3-phosphate O-acyltransferase (n-C18:1) (EC 2.3.1.51), encoded by WC7_RS05845.
- CTP + H+ + 1,2-dioctadec-11-enoyl-sn-glycerol 3-phosphate -> CDP-1,2-dioctadec-11-enoylglycerol + Diphosphate in the cytosol. CDP-diacylglycerol synthetase (n-C18:1) (EC 2.7.7.41), encoded by WC7_RS21340.
- CDP-1,2-dioctadec-11-enoylglycerol + H2O -> CMP + 2 H+ + 1,2-dioctadec-11-enoyl-sn-glycerol 3-phosphate in the cytosol. CDP-Diacylglycerol pyrophostatase (n-C18:1) (EC 3.6.1.26), encoded by WC7_RS01095.
- CDP-1,2-dioctadec-11-enoylglycerol + Glycerol 3-phosphate -> CMP + H+ + Phosphatidylglycerophosphate (dioctadec-11-enoyl, n-C18:1) in the cytosol. Phosphatidylglycerol synthase (n-C18:1) (EC 2.7.8.5), encoded by WC7_RS11895.
- H2O + Phosphatidylglycerophosphate (dioctadec-11-enoyl, n-C18:1) -> Phosphatidylglycerol (dioctadec-11-enoyl, n-C18:1) + phosphate in the cytosol. phosphatidylglycerol phosphate phosphatase (n-C18:1) (EC 3.1.3.27), encoded by WC7_RS19925 or WC7_RS13155.
- CDP-1,2-dioctadec-11-enoylglycerol + L-serine -> CMP + H+ + phosphatidylserine (dioctadec-11-enoyl, n-C18:1) in the cytosol. Phosphatidylserine syntase (n-C18:1) (EC 2.7.8.8), encoded by WC7_RS08525.
- H+ + phosphatidylserine (dioctadec-11-enoyl, n-C18:1) -> CO2 + phosphatidylethanolamine (dioctadec-11-enoyl, n-C18:1) in the cytosol. Phosphatidylserine decarboxylase (n-C18:1) (EC 4.1.1.65), encoded by WC7_RS23390.
- 1-octadec-11-enoyl-sn-glycerol 3-phosphate + H2O -> Glycerol 3-phosphate + H+ + octadecenoate (n-C18:1) in the cytosol. Lysophospholipase L1 (2-acylglycerophosphotidate, n-C18:1) (EC 3.1.1.5), encoded by WC7_RS01775.
- fa4coa,Anteiso-C15:0 CoA Anteisopentadecanoyl-CoA + Glycerol 3-phosphate + H+ -> 1-anteisopentadecanoyl-sn-glycerol 3-phosphate (12-methyl-tetradecanoyl, anteiso-C15) + CoA in the cytosol. anteisopentadecanoyl-glycerol-3-phosphate O-acyltransferase (EC 2.3.1.15), encoded by WC7_RS00455 or (WC7_RS16480 and WC7_RS05695).
- 1-anteisopentadecanoyl-sn-glycerol 3-phosphate (12-methyl-tetradecanoyl, anteiso-C15) + fa4coa,Anteiso-C15:0 CoA Anteisopentadecanoyl-CoA -> CoA + H+ + 1,2-dianteisopentadecanoyl-sn-glycerol 3-phosphate (12-methyl-tetradecanoyl, anteiso-C15) in the cytosol. anteisopentadecanoyl-1-acylglycerol-3-phosphate O-acyltransferase (EC 2.3.1.51), encoded by WC7_RS05845.
- CTP + H+ + 1,2-dianteisopentadecanoyl-sn-glycerol 3-phosphate (12-methyl-tetradecanoyl, anteiso-C15) -> CDP-1,2-dianteisopentadecanoylglycerol (12-methyl-tetradecanoyl, anteiso-C15) + Diphosphate in the cytosol. anteisopentadecanoyl-phosphatidate cytidylyltransferase (EC 2.7.7.41), encoded by WC7_RS21340.
- CDP-1,2-dianteisopentadecanoylglycerol (12-methyl-tetradecanoyl, anteiso-C15) + Glycerol 3-phosphate -> CMP + H+ + Phosphatidylglycerophosphate (12-methyl-tetradecanoyl, anteiso-C15) in the cytosol. anteisopentadecanoyl-CDPdiacylglycerolsn-glycerol-3-phosphate 3-phosphatidyltransferase (EC 2.7.8.5), encoded by WC7_RS11895.
- H2O + Phosphatidylglycerophosphate (12-methyl-tetradecanoyl, anteiso-C15) -> Phosphatidylglycerol (12-methyl-tetradecanoyl, anteiso-C15) + phosphate in the cytosol. anteisopentadecanoyl-Phosphatidylglycerophosphate phosphohydrolase (EC 3.1.3.27), encoded by WC7_RS19925 or WC7_RS13155.
- CDP-1,2-dianteisopentadecanoylglycerol (12-methyl-tetradecanoyl, anteiso-C15) + L-serine -> CMP + H+ + Phosphatidylserine (12-methyl-tetradecanoyl, anteiso-C15) in the cytosol. anteisopentadecanoyl-CDPdiacylglycerol-serine O-phosphatidyltransferase (EC 2.7.8.8), encoded by WC7_RS08525.
- H+ + Phosphatidylserine (12-methyl-tetradecanoyl, anteiso-C15) -> CO2 + Phosphatidylethanolamine (12-methyl-tetradecanoyl, anteiso-C15) in the cytosol. anteisopentadecanoyl-phosphatidylserine decarboxylase (EC 4.1.1.65), encoded by WC7_RS23390.
- fa12coa,Anteiso-C17:0 CoA Anteisoheptadecanoyl-CoA + Glycerol 3-phosphate -> 1-anteisoheptadecanoyl-sn-glycerol 3-phosphate (14-methyl-hexadecanoyl, anteiso-C17) + CoA in the cytosol. anteisoheptadecanoyl-glycerol-3-phosphate O-acyltransferase (EC 2.3.1.15), encoded by WC7_RS00455 or (WC7_RS05695 and WC7_RS16480).
- 1-anteisoheptadecanoyl-sn-glycerol 3-phosphate (14-methyl-hexadecanoyl, anteiso-C17) + fa12coa,Anteiso-C17:0 CoA Anteisoheptadecanoyl-CoA -> CoA + 1,2-dianteisoheptadecanoyl-sn-glycerol 3-phosphate (14-methyl-hexadecanoyl, anteiso-C17) in the cytosol. anteisoheptadecanoyl-1-acylglycerol-3-phosphate O-acyltransferase (EC 2.3.1.51), encoded by WC7_RS05845.